MapMan bin: Phytohormone action > jasmonic acid > biosynthesis > oxophytodienoate export protein (JASSY)
Species: Arabidopsis thaliana
Database: MapMan bin assignment (PLAZA 5.0)
Identifier: 11.7.1.5
Parent bin: Phytohormone action > jasmonic acid > biosynthesis

Genes assigned to this bin (2):
- AT1G23560 (OBP32pep, putative (DUF220))
- AT1G70480 (OBP32pep, putative (DUF220))
